AMP biosynthesis via de novo pathway in Moesziomyces antarcticus

Class: Purine metabolism. Proteins placed by automatic annotation (unreviewed entries).

Sub-pathway: AMP from IMP
Step 1 of 2: adenylosuccinate synthase (EC 6.3.4.4). Genes: PAN0_011d4382 (A0A081CHL4)
  IMP + L-aspartate + GTP = N(6)-(1,2-dicarboxyethyl)-AMP + GDP + phosphate + 2 H(+) [RHEA:15753]
Step 2 of 2: adenylosuccinate lyase (EC 4.3.2.2). Genes: PAN0_007d3308 (A0A081CEJ5)
  (2S)-2-[5-amino-1-(5-phospho-beta-D-ribosyl)imidazole-4-carboxamido]succinate = 5-amino-1-(5-phospho-beta-D-ribosyl)imidazole-4-carboxamide + fumarate [RHEA:23920]
  N(6)-(1,2-dicarboxyethyl)-AMP = fumarate + AMP [RHEA:16853]

Not placed at a step:
Other members. Genes: PSANT_03603 (A0A5C3FQV5), PSANT_04624 (A0A5C3FR79)
